Organism: Boudabousia liubingyangii. Proteins placed by automatic annotation (unreviewed entries).

Member: glycine hydroxymethyltransferase (EC 2.1.2.1). Genes: glyA (BSR29_07825, A0A1Q5PJN8)
  (6R)-5,10-methylene-5,6,7,8-tetrahydrofolate + glycine + H2O = (6S)-5,6,7,8-tetrahydrofolate + L-serine [RHEA:15481]
Member: methylenetetrahydrofolate reductase (NADH) (EC 1.5.1.54); methylenetetrahydrofolate reductase [NAD(P)H] (EC 1.5.1.20). Genes: BSR29_07345 (A0A1Q5PKD0)
  (6S)-5-methyl-5,6,7,8-tetrahydrofolate + NAD(+) = (6R)-5,10-methylene-5,6,7,8-tetrahydrofolate + NADH + H(+) [RHEA:19821]
Member: formate--tetrahydrofolate ligase (EC 6.3.4.3). Genes: fhs (BSR29_06060, A0A1Q5PKL3)
  (6S)-5,6,7,8-tetrahydrofolate + formate + ATP = (6R)-10-formyltetrahydrofolate + ADP + phosphate [RHEA:20221]
Member: methenyltetrahydrofolate cyclohydrolase (EC 3.5.4.9); methylenetetrahydrofolate dehydrogenase (NADP(+)) (EC 1.5.1.5). Genes: folD (BSR29_07830, A0A1Q5PJP5)
  (6R)-5,10-methenyltetrahydrofolate + H2O = (6R)-10-formyltetrahydrofolate + H(+) [RHEA:23700]
  (6R)-5,10-methylene-5,6,7,8-tetrahydrofolate + NADP(+) = (6R)-5,10-methenyltetrahydrofolate + NADPH [RHEA:22812]

Pathway: tetrahydrofolate interconversion (one-carbon metabolism) in Boudabousia liubingyangii.
